L-methionine biosynthesis via salvage pathway in Vibrio inusitatus NBRC 102082

Class: Amino-acid biosynthesis. Proteins placed by automatic annotation (unreviewed entries).

Sub-pathway: S-methyl-5-thio-alpha-D-ribose 1-phosphate from S-methyl-5'-thioadenosine (hydrolase route)
Step 1 of 2: adenosylhomocysteine nucleosidase (EC 3.2.2.9); methylthioadenosine nucleosidase (EC 3.2.2.16). Genes: mtnN (VIN01S_14000, A0A4Y3HU32)
  S-methyl-5'-thioadenosine + H2O = 5-(methylsulfanyl)-D-ribose + adenine [RHEA:13617]
  5'-deoxyadenosine + H2O = 5-deoxy-D-ribose + adenine [RHEA:29859]
  S-adenosyl-L-homocysteine + H2O = S-(5-deoxy-D-ribos-5-yl)-L-homocysteine + adenine [RHEA:17805]

Not placed at a step:
Other members. Genes: VIN01S_26200 (A0A4Y3HXG8)
